L-proline degradation into L-glutamate in Actinomadura rubrisoli

Class: Amino-acid degradation. Proteins placed by automatic annotation (unreviewed entries).

Sub-pathway: L-glutamate from L-proline
Step 1 of 2: proline dehydrogenase (EC 1.5.5.2). Genes: E1298_44710 (A0A4R4ZTK5), E1298_23185 (A0A4R5BET1)
  L-proline + a quinone = (S)-1-pyrroline-5-carboxylate + a quinol + H(+) [RHEA:23784]
Step 2 of 2: L-glutamate gamma-semialdehyde dehydrogenase (EC 1.2.1.88). Genes: pruA (E1298_44705, A0A4R4ZYY7), pruA (E1298_33340, A0A4R5APR1)
  L-glutamate 5-semialdehyde + NAD(+) + H2O = L-glutamate + NADH + 2 H(+) [RHEA:30235]
